Organism: Nocardioides panaciterrulae. Proteins placed by automatic annotation (unreviewed entries).

Sub-pathway: 2-oxobutanoate from pyruvate
Step 1 of 3: (R)-citramalate synthase (EC 2.3.3.21). Genes: BJZ21_002578 (A0A7Y9E7C1)
  pyruvate + acetyl-CoA + H2O = (3R)-citramalate + CoA + H(+) [RHEA:19045]

Sub-pathway: L-isoleucine from 2-oxobutanoate
Step 1 of 4: acetolactate synthase (EC 2.2.1.6). Genes: BJZ21_002595 (A0A7Y9E7N8), BJZ21_002594 (A0A7Y9E7W1)
  2 pyruvate + H(+) = (2S)-2-acetolactate + CO2 [RHEA:25249]
Step 2 of 4: ketol-acid reductoisomerase (NADP(+)) (EC 1.1.1.86); ketol-acid reductoisomerase [NAD(P)(+)] (EC 1.1.1.383). Genes: ilvC (BJZ21_002593, A0A7Y9E7D1)
  (2R)-2,3-dihydroxy-3-methylbutanoate + NADP(+) = (2S)-2-acetolactate + NADPH + H(+) [RHEA:22068]
  (2R,3R)-2,3-dihydroxy-3-methylpentanoate + NADP(+) = (S)-2-ethyl-2-hydroxy-3-oxobutanoate + NADPH + H(+) [RHEA:13493]
Step 3 of 4: dihydroxy-acid dehydratase (EC 4.2.1.9). Genes: ilvD (BJZ21_002601, A0A7Y9JBM1)
  (2R,3R)-2,3-dihydroxy-3-methylpentanoate = (S)-3-methyl-2-oxopentanoate + H2O [RHEA:27694]
  (2R)-2,3-dihydroxy-3-methylbutanoate = 3-methyl-2-oxobutanoate + H2O [RHEA:24809]
Step 4 of 4: branched-chain-amino-acid transaminase (EC 2.6.1.42). Genes: BJZ21_002580 (A0A7Y9E7M8)
  L-isoleucine + 2-oxoglutarate = (S)-3-methyl-2-oxopentanoate + L-glutamate [RHEA:24801]
  L-valine + 2-oxoglutarate = 3-methyl-2-oxobutanoate + L-glutamate [RHEA:24813]
  L-leucine + 2-oxoglutarate = 4-methyl-2-oxopentanoate + L-glutamate [RHEA:18321]

Pathway: L-isoleucine biosynthesis (amino-acid biosynthesis) in Nocardioides panaciterrulae.
